# Thiamine metabolism - Pseudonocardia broussonetiae
KEGG pathway pbro00730
Organism: Pseudonocardia broussonetiae (Prokaryotes > Bacteria > Actinomycetota > Pseudonocardia)
Derived from the reference map by orthology, which does not show that the pathway is active here.
Class: Metabolism > Metabolism of cofactors and vitamins

Thiamine salvage pathway, HMP/HET => TMP (module M00899, partly present):
Step 1: 5-(2-Hydroxyethyl)-4-methylthiazole => 4-Methyl-5-(2-phosphooxyethyl)thiazole. Reaction R04448. No gene is listed for this step.
Step 2: New starting compound: 4-Amino-5-hydroxymethyl-2-methylpyrimidine => 4-Amino-2-methyl-5-(phosphooxymethyl)pyrimidine. ATP + 4-Amino-5-hydroxymethyl-2-methylpyrimidine <=> ADP + 4-Amino-2-methyl-5-(phosphooxymethyl)pyrimidine (R03471, EC 2.7.1.49). Catalysed by hydroxymethylpyrimidine/phosphomethylpyrimidine kinase: thiD (HOP40_10715).
Step 3: 4-Amino-2-methyl-5-(phosphooxymethyl)pyrimidine => 4-Amino-5-hydroxymethyl-2-methylpyrimidine diphosphate. ATP + 4-Amino-2-methyl-5-(phosphooxymethyl)pyrimidine <=> ADP + 4-Amino-5-hydroxymethyl-2-methylpyrimidine diphosphate (R04509, EC 2.7.4.7). Catalysed by hydroxymethylpyrimidine/phosphomethylpyrimidine kinase: thiD.
Step 4: 4-Amino-5-hydroxymethyl-2-methylpyrimidine diphosphate + 4-Methyl-5-(2-phosphooxyethyl)thiazole => Thiamin monophosphate. 4-Amino-5-hydroxymethyl-2-methylpyrimidine diphosphate + 4-Methyl-5-(2-phosphooxyethyl)thiazole <=> Diphosphate + Thiamin monophosphate (R03223, EC 2.5.1.3). Catalysed by thiamine-phosphate pyrophosphorylase: HOP40_10415.

Further reactions:
  1-Deoxy-D-xylulose 5-phosphate + Iminoglycine + Thiocarboxy-[sulfur-carrier protein] => 2-[(2R,5Z)-2-Carboxy-4-methylthiazol-5(2H)-ylidene]ethyl phosphate. 1-Deoxy-D-xylulose 5-phosphate + Iminoglycine + Thiocarboxy-[sulfur-carrier protein] <=> 2-[(2R,5Z)-2-Carboxy-4-methylthiazol-5(2H)-ylidene]ethyl phosphate + Sulfur-carrier protein + 2 H2O (R10247, EC 2.8.1.10). Catalysed by thiazole synthase: HOP40_10430.
  4-Amino-5-hydroxymethyl-2-methylpyrimidine diphosphate + 2-(2-Carboxy-4-methylthiazol-5-yl)ethyl phosphate => Thiamin monophosphate. 4-Amino-5-hydroxymethyl-2-methylpyrimidine diphosphate + 2-(2-Carboxy-4-methylthiazol-5-yl)ethyl phosphate <=> Thiamin monophosphate + Diphosphate + CO2 (R10712, EC 2.5.1.3). Catalysed by thiamine-phosphate pyrophosphorylase: HOP40_10415.
  Glycine => Iminoglycine. Glycine + Oxygen <=> Iminoglycine + Hydrogen peroxide (R07463, EC 1.4.3.19). Catalysed by glycine oxidase: thiO (HOP40_10420).
  Thiamin monophosphate => Thiamine. Thiamin monophosphate + H2O <=> Thiamine + Orthophosphate (R02135, EC 3.1.3.100). Catalysed by ribosome biogenesis GTPase / thiamine phosphate phosphatase: rsgA (HOP40_13775).
  Thiamin diphosphate => Thiamin monophosphate. Thiamin diphosphate + H2O <=> Thiamin monophosphate + Orthophosphate (R00615, EC 3.6.1.-). Catalysed by ribosome biogenesis GTPase / thiamine phosphate phosphatase: rsgA.
  Thiamin diphosphate => Thiamin triphosphate. Thiamin diphosphate + ADP <=> Thiamin triphosphate + AMP (R11319, EC 2.7.4.3). Catalysed by adenylate kinase: HOP40_12250.
  Thiamine => 4-Amino-5-hydroxymethyl-2-methylpyrimidine + 5-(2-Hydroxyethyl)-4-methylthiazole. Thiamine + H2O <=> 4-Amino-5-hydroxymethyl-2-methylpyrimidine + 5-(2-Hydroxyethyl)-4-methylthiazole + H+ (R02133, EC 3.5.99.2). Catalysed by thiaminase (transcriptional activator TenA): tenA (HOP40_11850).
  4-Amino-5-aminomethyl-2-methylpyrimidine => 4-Amino-5-hydroxymethyl-2-methylpyrimidine. 4-Amino-5-aminomethyl-2-methylpyrimidine + H2O <=> 4-Amino-5-hydroxymethyl-2-methylpyrimidine + Ammonia (R09993, EC 3.5.99.2). Catalysed by thiaminase (transcriptional activator TenA): tenA.
  D-Glyceraldehyde 3-phosphate + Pyruvate => 1-Deoxy-D-xylulose 5-phosphate. Pyruvate + D-Glyceraldehyde 3-phosphate <=> 1-Deoxy-D-xylulose 5-phosphate + CO2 (R05636, EC 2.2.1.7). Catalysed by 1-deoxy-D-xylulose-5-phosphate synthase: HOP40_29935.
  [Enzyme]-cysteine + L-Cysteine => [Enzyme]-S-sulfanylcysteine. [Enzyme]-cysteine + L-Cysteine <=> [Enzyme]-S-sulfanylcysteine + L-Alanine (R07460, EC 2.8.1.7). Catalysed by cysteine desulfurase: HOP40_14940.
